2666183.42 (emmamglass/ProbioticsAndWomensHealth): Glycolysis / Gluconeogenesis
Organism: Pseudomonas juntendi
28 reactions and 74 genes.
The model file names no subsystems; reactions are grouped by the subsystem or pathway that their identifiers have in BiGG, VMH, KEGG or MetaCyc, so a group may be only a fragment of its pathway.
Gene identifiers with a prefix, such as ppun:PP4_43050, appear to be sequence matches in KEGG and can belong to other species.

reaction | equation | compartment | EC | gene rule | PMID
ATP:alpha-D-glucose 6-phosphotransferase | ALPHA-D-GLUCOSE + ATP ⇌ 6-O-phosphonato-alpha-D-glucopyranose + ADP + H+ | cytosol | 2.7.1.1, 2.7.1.2 | ppun:PP4_43050 or upi:EJG51_007175 or upv:EJN92_03410 | -
RXN-6182 | 6-O-phosphonato-alpha-D-glucopyranose ⇌ 6-O-phosphonato-beta-D-fructofuranose | cytosol | 5.3.1.9 | pput:L483_28060 or vei:Veis_4222 | -
D-fructose 1,6-diphosphatase | 1,6-di-O-phosphonato-beta-D-fructofuranose + H2O ⇌ Phosphate + 6-O-phosphonato-beta-D-fructofuranose | cytosol | 3.1.3.11 | ppt:PPS_4885 | -
Aldose 1-epimerase | D-Glucose ⇌ beta-D-Glucose | cytosol | 5.1.3.3 | ppu:PP_1165 | -
Glucokinase | beta-D-Glucose + ATP ⇌ beta-D-Glucose 6-phosphate + ADP + H+ | cytosol | 2.7.1.1, 2.7.1.2 | ppun:PP4_43050 or upi:EJG51_007175 or upv:EJN92_03410 | -
Glucose-6-Phosphate Isomerase | D-glucose-6-phosphate ⇌ beta-D-Glucose 6-phosphate | cytosol | 5.1.3.15, 5.3.1.9 | xsa:SB85_13350 or splb:SFPGR_17730 or ppj:RK21_04968 or pput:L483_28060 or sacz:AOT14_00440 or haa:A5892_05930 or vei:Veis_4222 | -
Glucose-6-Phosphate Isomerase | beta-D-Glucose 6-phosphate ⇌ D-fructose-6-phosphate | cytosol | 5.3.1.9 | pput:L483_28060 or vei:Veis_4222 | -
ALCOHOL-DEHYDROG-RXN | NAD + Ethanol ⇌ NADH + H+ + Acetaldehyde | cytosol | 1.1.1.1, 1.1.1.71 | pfx:A7318_17605 or reh:H16_B1699 or ppg:PputGB1_1170 or bic:LMTR13_15780 or acac:EYQ97_13520 or bul:BW21_1944 or ppt:PPS_3321 or ppun:PP4_31570 or bxe:Bxe_C1266 or rpe:RPE_2019 | -
Aldehyde Dehydrogenase, Putative (Aldh) | H2O + NAD + Acetaldehyde ⇌ NADH + Acetate + 2 H+ | cytosol | 1.2.1.3, 1.2.1.5 | bxe:Bxe_A0172 or kvq:SP68_08255 or cnc:CNE_BB1p05400 or ppw:PputW619_0213 | -
Acetyl-Coa Synthetase | ATP + CoA + Acetate → PPi + AMP + Acetyl-CoA + H+ | cytosol | 6.2.1.1 | hyb:Q5W_03760 or pput:L483_28065 or ppt:PPS_1825 or msv:Mesil_1587 or ppt:PPS_3832 | -
DIHYDLIPACETRANS-RXN | Acetyl-CoA + Dihydrolipoamide ⇌ CoA + S-Acetyldihydrolipoamide | cytosol | 2.3.1.12 | psv:PVLB_23555 or dgi:Desgi_4178 or ppf:Pput_0592 | -
2-(alpha-Hydroxyethyl)thiamine diphosphate:lipoamide | Lipoamide + 2-Hydroxyethyl-ThPP ⇌ TPP + S-Acetyldihydrolipoamide | cytosol | 1.2.4.1 | ppd:Ppro_1027 or psec:CCOS191_4985 | -
pyruvate dehydrogenase E1 component alpha subunit | Pyruvate + TPP + H+ → CO2 + 2-Hydroxyethyl-ThPP | cytosol | 1.2.4.1, 2.2.1.6, 4.1.1.1 | ppu:PP_4679 or ppd:Ppro_1027 or ppg:PputGB1_4678 or ppw:PputW619_1174 or psec:CCOS191_4985 or ppi:YSA_02867 or rub:GBA63_11955 | -
Aldehyde Dehydrogenase, Putative / Antiquitin, Putative | H2O + NADP + Acetaldehyde ⇌ NADPH + Acetate + 2 H+ | cytosol | 1.2.1.3, 1.2.1.4, 1.2.1.5 | ppt:PPS_0541 or ppg:PputGB1_3123 | -
Ethanol:Cytochrome C Oxidoreductase | Pyrroloquinoline-quinone + Ethanol → Acetaldehyde + PQQH2 | cytosol | 1.1.2.8 | ppun:PP4_31640 or dge:Dgeo_1149 or ppf:Pput_3084 | -
Phosphoglucomutase | Glucose-1-phosphate ⇌ D-glucose-6-phosphate | cytosol | 5.4.2.2, 5.4.2.5 | pmon:X969_05015 or ppg:PputGB1_5338 or ppuh:B479_15285 or salx:SALLE_v1c03860 | -
ATP:oxaloacetate carboxy-lyase (transphosphorylating) | ATP + Oxaloacetate ⇌ ADP + CO2 + Phosphoenolpyruvate | cytosol | 4.1.1.49 | ppb:PPUBIRD1_0280 | -
ATP:pyruvate 2-O-phosphotransferase | ADP + Phosphoenolpyruvate + H+ ⇌ ATP + Pyruvate | cytosol | 2.7.1.40 | pmos:O165_000140 or ppg:PputGB1_3866 | -
Gtp:Oxaloacetate Carboxy-Lyase (Adding Gtp;Phosphoenolpyruvate-Forming) | Oxaloacetate + GTP ⇌ CO2 + GDP + Phosphoenolpyruvate | cytosol | 4.1.1.32 | tbz:BK011_03200 | -
14-3-2-protein | 2-Phospho-D-glycerate ⇌ H2O + Phosphoenolpyruvate | cytosol | 4.2.1.11 | pfla:Pflav_081640 or ppu:PP_1612 | -
Enzyme N6-(Dihydrolipoyl)Lysine:Nad+ Oxidoreductase; Dihydrolipoyl Dehydrogenase | Dihydrolipoamide-E + NAD ⇌ NADH + H+ + Enzyme N6-(lipoyl)lysine | cytosol | 1.8.1.4 | ppg:PputGB1_5416 or ppb:PPUBIRD1_1438 or pput:L483_23270 | -
Itp:Oxaloacetate Carboxy-Lyase (Adding Itp; Phosphoenolpyruvate-Forming) | Oxaloacetate + ITP → CO2 + Phosphoenolpyruvate + IDP | cytosol | 4.1.1.32 | tbz:BK011_03200 | -
1,6-Diphosphofructose aldolase | 1,6-di-O-phosphonato-beta-D-fructofuranose ⇌ Glycerone-phosphate + Glyceraldehyde3-phosphate | cytosol | 4.1.2.13 | pmos:O165_020540 | -
Triosephosphate Isomerase | Glyceraldehyde3-phosphate ⇌ Glycerone-phosphate | cytosol | 5.3.1.1 | ppg:PputGB1_4716 or acia:SE86_07320 | -
3-phosphoglyceraldehyde dehydrogenase | NAD + Phosphate + Glyceraldehyde3-phosphate ⇌ 1,3-Bisphospho-D-glycerate + NADH + H+ | cytosol | 1.2.1.12, 1.2.1.59 | xyk:GT347_12830 or ppj:RK21_03962 or ppu:PP_2149 or ppw:PputW619_5150 | -
3-PGK | ATP + 3-Phosphoglycerate ⇌ ADP + 1,3-Bisphospho-D-glycerate | cytosol | 2.7.2.3 | dsd:GD606_04755 or ppu:PP_4963 | -
D-glyceraldehyde 3-phosphate:NADP+ oxidoreductase | H2O + NADP + Glyceraldehyde3-phosphate ⇌ NADPH + 2 H+ + 3-Phosphoglycerate | cytosol | 1.2.1.9 | ppg:PputGB1_2493 | -
2-Phospho-D-glycerate 2,3-phosphomutase | 3-Phosphoglycerate ⇌ 2-Phospho-D-glycerate | cytosol | 5.4.2.1, 5.4.2.11, 5.4.2.12 | hpel:HZS54_02680 or nga:Ngar_c25610 or ppz:H045_18970 or ppt:PPS_4902 or mtp:Mthe_0987 | -